Chromatin organisation > nucleosome remodeling > SWI/SNF chromatin remodeling complexes > plant-specific components > component LUH
Magnolia biondii, MapMan bin assignment (PLAZA 5.0)

Identifier: 12.4.1.3.4
Parent bin: Chromatin organisation > nucleosome remodeling > SWI/SNF chromatin remodeling complexes > plant-specific components

Genes assigned to this bin (10):
- MBI01_g36037_MAGBIO
- MBI04_g08377_MAGBIO
- MBI07_g31313_MAGBIO
- MBI10_g18939_MAGBIO
- MBI14_g06890_MAGBIO
- MBI14_g46625_MAGBIO
- MBI15_g33600_MAGBIO
- MBI15_g33601_MAGBIO
- MBI17_g25803_MAGBIO
- MBI19_g14800_MAGBIO
